Menaquinone biosynthesis in Natrinema limicola JCM 13563

Class: Quinol/quinone metabolism. Proteins placed by automatic annotation (unreviewed entries).

Sub-pathway: menaquinol from 1,4-dihydroxy-2-naphthoate
Step 1 of 2: 1,4-dihydroxy-2-naphthoate polyprenyltransferase (EC 2.5.1.74). Genes: menA (C476_04990, M0CLC8)
  an all-trans-polyprenyl diphosphate + 1,4-dihydroxy-2-naphthoate + H(+) = a 2-demethylmenaquinol + CO2 + diphosphate [RHEA:26478]

Not placed at a step:
Member: o-succinylbenzoate synthase (EC 4.2.1.113). Genes: menC (C476_04985, M0CQD2)
  (1R,6R)-6-hydroxy-2-succinyl-cyclohexa-2,4-diene-1-carboxylate = 2-succinylbenzoate + H2O [RHEA:10196]
Member: 2-succinyl-5-enolpyruvyl-6-hydroxy-3-cyclohexene-1-carboxylic-acid synthase (EC 2.2.1.9). Genes: menD (C476_14928, M0C312)
  isochorismate + 2-oxoglutarate + H(+) = 5-enolpyruvoyl-6-hydroxy-2-succinyl-cyclohex-3-ene-1-carboxylate + CO2 [RHEA:25593]
Member: 1,4-dihydroxy-2-naphthoyl-CoA synthase (EC 4.1.3.36). Genes: menB (C476_05000, M0CNW4)
  2-succinylbenzoyl-CoA + H(+) = 1,4-dihydroxy-2-naphthoyl-CoA + H2O [RHEA:26562]
